TCA cycle in Sphingopyxis terrae NBRC 15098 203 1
Subsystem of EMBL GEMs Sphingopyxis terrae NBRC 15098 203 1, a genome-scale metabolic model of Sphingopyxis terrae NBRC 15098 203 1. It holds 3 reactions and 2 genes.
The model file names no subsystems; reactions are grouped by the subsystem or pathway that their identifiers have in BiGG, VMH, KEGG or MetaCyc, so a group may be only a fragment of its pathway.

1. 2-oxoglutarate synthase (rev) (OOR3r), EC 1.2.7.3
   2-Oxoglutarate + CoA + H+ + Oxidized ferredoxin → CO2 + Succinyl-CoA + Reduced ferredoxin  (cytosol)

2. Pyruvate dehydrogenase (dihydrolipoamide dehydrogenase) reversible (PDHcr), EC 1.8.1.4
   NAD+ + Dihydrolipoamide → H+ + NADH + Lipoamide  (cytosol)
   Genes: WP_062901718.1

3. Oxoglutarate dehydrogenase (lipoamide) (AKGDa), EC 1.2.4.2
   2-Oxoglutarate + H+ + Lipoamide ⇌ CO2 + S Succinyldihydrolipoamide  (cytosol)
   Genes: WP_062903108.1